EMBL GEMs Moraxella lincolnii CCUG 9405: Methionine Metabolism
Organism: Moraxella lincolnii CCUG 9405
11 reactions and 8 genes.
The model file names no subsystems; reactions are grouped by the subsystem or pathway that their identifiers have in BiGG, VMH, KEGG or MetaCyc, so a group may be only a fragment of its pathway.

1. Homoserine O trans acetylase (HSERTA), EC 2.3.1.31
   Acetyl-CoA + L-Homoserine ⇌ CoA + O Acetyl L homoserine  (cytosol)
   Genes: WP_078307429.1 and WP_078307432.1

2. Metb1 (METB1), EC 2.5.1.48
   L-Cysteine + O Acetyl L homoserine → Acetate + L-Cystathionine + H+  (cytosol)

3. Cystathionine g lyase (CYSTGL), EC 4.4.1.1
   L-Cystathionine + H2O → 2-Oxobutanoate + L-Cysteine + Ammonium  (cytosol)

4. Adenosylhomocysteinase (AHCi), EC 3.3.1.1
   S-Adenosyl-L-homocysteine + H2O ⇌ Adenosine + L-Homocysteine  (cytosol)
   Genes: WP_078306804.1

5. METS (METS_1), EC 2.1.1.13
   5-Methyltetrahydrofolate + L-Homocysteine → L-Methionine + 5,6,7,8-Tetrahydrofolate  (cytosol)

6. Methionine adenosyltransferase (METAT), EC 2.5.1.6
   ATP + H2O + L-Methionine → S-Adenosyl-L-methionine + Phosphate + Diphosphate  (cytosol)
   Genes: WP_078308014.1

7. Cytosine 5 methyltransferase (CYTOM), EC 2.1.1.37
   S-Adenosyl-L-methionine + Cytosine ⇌ S-Adenosyl-L-homocysteine + H+ + 5-Methylcytosine  (cytosol)

8. Methionine oxidation (spontaneous) (METOX1s)
   Hydrogen peroxide + L-Methionine → H2O + L-Methionine Sulfoxide  (cytosol)
   Genes: none (spontaneous)

9. L-methionine-S-oxide reductase (METSOXR1), EC 1.8.4.14
   L-Methionine Sulfoxide + Reduced thioredoxin → H2O + L-Methionine + Oxidized thioredoxin  (cytosol)
   Genes: WP_078307063.1 or WP_078307775.1 or (WP_078307452.1 and WP_078307775.1)

10. Methionine oxidation 2 (spontaneous) (METOX2s)
   Hydrogen peroxide + L-Methionine → H2O + L-methionine-R-sulfoxide  (cytosol)
   Genes: none (spontaneous)

11. L-methionine-R-sulfoxide reductase (METSOXR2), EC 1.8.4.14
   L-methionine-R-sulfoxide + Reduced thioredoxin → H2O + L-Methionine + Oxidized thioredoxin  (cytosol)
   Genes: WP_078306969.1 or WP_078307063.1 or (WP_078306969.1 and WP_078307452.1)